Pyridoxine 5'-phosphate biosynthesis in Nonomuraea turkmeniaca

Class: Cofactor biosynthesis. Proteins placed by automatic annotation (unreviewed entries).

Sub-pathway: pyridoxine 5'-phosphate from D-erythrose 4-phosphate
Step 3 of 5: phosphoserine transaminase (EC 2.6.1.52). Genes: serC (ETD86_08925, A0A5S4FRH2)
  4-(phosphooxy)-L-threonine + 2-oxoglutarate = (R)-3-hydroxy-2-oxo-4-phosphooxybutanoate + L-glutamate [RHEA:16573]
  O-phospho-L-serine + 2-oxoglutarate = 3-phosphooxypyruvate + L-glutamate [RHEA:14329]
